Organism: Cudoniella acicularis. Proteins placed by automatic annotation (unreviewed entries).

Sub-pathway: acetoacetyl-CoA from succinyl-CoA
Step 1 of 1: 3-oxoacid CoA-transferase (EC 2.8.3.5). Genes: G7Y89_g11423 (A0A8H4RAV3), G7Y89_g10853 (A0A8H4RBY5), G7Y89_g8995 (A0A8H4RFH6)
  a 3-oxo acid + succinyl-CoA = a 3-oxoacyl-CoA + succinate [RHEA:24564]

Pathway: succinyl-CoA degradation (ketone metabolism) in Cudoniella acicularis.
